Central Metabolism in Acidovorax delafieldii CCH4 A2
Subsystem of EMBL GEMs Acidovorax delafieldii CCH4 A2, a genome-scale metabolic model of Acidovorax delafieldii CCH4 A2. It holds 5 reactions and 5 genes.
The model file names no subsystems; reactions are grouped by the subsystem or pathway that their identifiers have in BiGG, VMH, KEGG or MetaCyc, so a group may be only a fragment of its pathway.

reaction | equation | compartment | EC | gene rule | PMID
G3PD: Glycerol-3-phosphate dehydrogenase (FAD) | FAD + Glycerol 3-phosphate → Dihydroxyacetone phosphate + FADH2 | cytosol | 1.1.99.5 | WP_099046520.1 | -
GHBDHy: Gamma-hydroxybutyrate dehydrogenase (NADPH) | H+ + NADPH + Succinic semialdehyde ⇌ Gamma-hydroxybutyrate + NADP+ | cytosol | 1.1.1.-, 1.1.1. | - | -
INS2D: Inositol 2-dehydrogenase | Myo-Inositol + NAD+ → H+ + NADH + 2-Inosose | cytosol | 1.1.1.18 | WP_060978009.1 | -
OCOAT1: 3-oxoacid CoA-transferase (Succinyl-CoA: acetoacetate) | Acetoacetate + Succinyl-CoA → Acetoacetyl-CoA + Succinate | cytosol | 2.8.3.5 | WP_060977258.1 or (WP_060977258.1 and WP_060977260.1) | -
PPDK: Pyruvate,phosphate dikinase. | ATP + Phosphate + Pyruvate → AMP + H+ + Phosphoenolpyruvate + Diphosphate | cytosol | 2.7.9.1 | WP_060977541.1 | -

Genes: WP_099046520.1, WP_060978009.1, WP_060977258.1, WP_060977260.1, WP_060977541.1